Organism: Olea europaea
Source: MapMan bin assignment (PLAZA 5.0)

Genes assigned to this bin (3):
- Oeu015176.1
- Oeu041105.1
- Oeu044867.2

MapMan bin: Carbohydrate metabolism > nucleotide sugar biosynthesis > UDP-N-acetylglucosamine biosynthesis > salvage biosynthesis > N-acetylglucosamine kinase
Identifier: 3.13.9.2.1
Parent bin: Carbohydrate metabolism > nucleotide sugar biosynthesis > UDP-N-acetylglucosamine biosynthesis > salvage biosynthesis
